ADP-L-glycero-beta-D-manno-heptose biosynthesis in Amycolatopsis arida

Class: Nucleotide-sugar biosynthesis. Proteins placed by automatic annotation (unreviewed entries).

Sub-pathway: ADP-L-glycero-beta-D-manno-heptose from D-glycero-beta-D-manno-heptose 7-phosphate
Step 1 of 4: D-glycero-beta-D-manno-heptose-7-phosphate kinase (EC 2.7.1.167); D-glycero-beta-D-manno-heptose 1-phosphate adenylyltransferase (EC 2.7.7.70). Genes: hldE (SAMN05421810_10834, A0A1I5YWQ9)
  D-glycero-beta-D-manno-heptose 7-phosphate + ATP = D-glycero-beta-D-manno-heptose 1,7-bisphosphate + ADP + H(+) [RHEA:27473]
  D-glycero-beta-D-manno-heptose 1-phosphate + ATP + H(+) = ADP-D-glycero-beta-D-manno-heptose + diphosphate [RHEA:27465]
